Ribosome - Vibrio paracholerae
KEGG pathway vpl03010
Organism: Vibrio paracholerae (Prokaryotes > Bacteria > other Gammaproteobacteria > Vibrio)
Projected from a reference pathway through KEGG orthologs, so not all of it need apply to this organism.
Class: Genetic Information Processing > Translation

Genes
- rpsA (SA104470976_01627): 30S ribosomal protein S1 [K02945]
- rpsB (SA104470976_00552): 30S ribosomal protein S2 [K02967]
- rpsC (SA104470976_00238): 30S ribosomal protein S3 [K02982]
- rpsD (SA104470976_00256): 30S ribosomal protein S4 [K02986]
- rpsE (SA104470976_00249): 30S ribosomal protein S5 [K02988]
- rpsF (SA104470976_02351): 30S ribosomal protein S6P [K02990]
- rpsG (SA104470976_02356): 30S ribosomal protein S7p (S5e) [K02992]
- rpsH (SA104470976_00246): 30S ribosomal protein S8 [K02994]
- rpsI (SA104470976_02152): 30S ribosomal protein S9 [K02996]
- rpsJ (SA104470976_00231): 30S ribosomal protein S10P [K02946]
- rpsK (SA104470976_00255): 30S ribosomal protein S11 [K02948]
- rpsL (SA104470976_02357): 30S ribosomal protein S12 [K02950]
- rpsN (SA104470976_00245): 30S ribosomal protein S14 [K02954]
- rpsP (SA104470976_02161): 30S ribosomal protein S16 [K02959]
- rpsQ (SA104470976_00241): 30S ribosomal protein S17P [K02961]
- rpsR (SA104470976_02349): 30S ribosomal protein S18 [K02963]
- rpsS (SA104470976_00236): 30S ribosomal protein S19 [K02965]
- rpsT (SA104470976_02048): 30S ribosomal protein S20P [K02968]
- rpsU (SA104470976_02207): 30S ribosomal protein S21 [K02970]
- rplA (SA104470976_02399): 50S ribosomal protein L1 [K02863]
- rplB (SA104470976_00235): 50S ribosomal protein L2p [K02886]
- rplC (SA104470976_00232): 50S ribosomal protein L3 [K02906]
- rplD (SA104470976_00233): 50S ribosomal protein L4 [K02926]
- rplE (SA104470976_00244): 50S ribosomal protein L5 [K02931]
- rplF (SA104470976_00247): ribosomal protein L6 [K02933]
- rplL (SA104470976_02397): 50S ribosomal protein L7/L12 [K02935]
- rplI (SA104470976_02348): 50S ribosomal protein L9 [K02939]
- rplJ (SA104470976_02398): 50S ribosomal protein L10 [K02864]
- rplK (SA104470976_02400): 50S ribosomal protein L11 [K02867]
- rplM (SA104470976_02153): 50S ribosomal protein L13 [K02871]
- rplN (SA104470976_00242): 50S ribosomal protein L14 [K02874]
- rplO (SA104470976_00251): 50S ribosomal protein L15 [K02876]
- rplP (SA104470976_00239): 50S ribosomal protein L16 [K02878]
- rplQ (SA104470976_00258): 50S ribosomal protein L17P [K02879]
- rplR (SA104470976_00248): 50S ribosomal protein L18 [K02881]
- rplS (SA104470976_02158): 50S ribosomal protein L19 [K02884]
- rplT (SA104470976_03138): 50S ribosomal protein L20 [K02887]
- rplU (SA104470976_02276): 50S ribosomal protein L21 [K02888]
- rplV (SA104470976_00237): 50S ribosomal protein L22P [K02890]
- rplW (SA104470976_00234): 50S ribosomal protein L23 [K02892]
- rplX (SA104470976_00243): 50S ribosomal protein L24 [K02895]
- rplY (SA104470976_01373): 50S ribosomal protein L25 [K02897]
- rpmA (SA104470976_02275): 50S ribosomal protein L27 [K02899]
- rpmB (SA104470976_02526): 50S ribosomal protein L28P [K02902]
- rpmC (SA104470976_00240): 50S ribosomal protein L29 [K02904]
- rpmD (SA104470976_00250): 50S ribosomal protein L30 [K02907]
- rpmE (SA104470976_00156): 50S ribosomal protein L31 [K02909]
- rpmE2 (SA104470976_01889): 50S ribosomal protein L31 [K02909]
- rpmF (SA104470976_00788): 50S ribosomal protein L32 [K02911]
- rpmG (SA104470976_02525): 50S ribosomal protein L33 [K02913]
- rpmH (SA104470976_02714): 50S ribosomal protein L34p [K02914]
- rpmI (SA104470976_03137): 50S ribosomal protein L35 [K02916]
- rpmJ_1 (SA104470976_00253): 50S ribosomal subunit protein L36 [K02919]
- rpmJ_2 (SA104470976_01888): 50S ribosomal protein L36 [K02919]
- SA104470976_02332: 16S ribosomal RNA [K01977]
- SA104470976_00075: 16S ribosomal RNA [K01977]
- SA104470976_00327: 16S ribosomal RNA [K01977]
- SA104470976_02018: 16S ribosomal RNA [K01977]
- SA104470976_02418: 16S ribosomal RNA [K01977]
- SA104470976_02579: 16S ribosomal RNA [K01977]
- SA104470976_02688: 16S ribosomal RNA [K01977]
- SA104470976_02414: 23S ribosomal RNA [K01980]
- SA104470976_02577: 23S ribosomal RNA [K01980]
- SA104470976_02686: 23S ribosomal RNA [K01980]
- SA104470976_00079: 23S ribosomal RNA [K01980]
- SA104470976_00330: 23S ribosomal RNA [K01980]
- SA104470976_02015: 23S ribosomal RNA [K01980]
- SA104470976_02329: 23S ribosomal RNA [K01980]
- SA104470976_00333: 5S ribosomal RNA [K01985]
- SA104470976_00080: 5S ribosomal RNA [K01985]
- SA104470976_00331: 5S ribosomal RNA [K01985]
- SA104470976_02014: 5S ribosomal RNA [K01985]
- SA104470976_02328: 5S ribosomal RNA [K01985]
- SA104470976_02413: 5S ribosomal RNA [K01985]
- SA104470976_02576: 5S ribosomal RNA [K01985]
- SA104470976_02685: 5S ribosomal RNA [K01985]
